Organism: Haliangium ochraceum DSM 14365. Proteins placed by automatic annotation (unreviewed entries).

Sub-pathway: L-homoserine from L-aspartate
Step 1 of 3: aspartate kinase (EC 2.7.2.4). Genes: Hoch_6475 (D0LQD5), Hoch_4947 (D0LU72), Hoch_1786 (D0LXY0)
  L-aspartate + ATP = 4-phospho-L-aspartate + ADP [RHEA:23776]
Step 3 of 3: homoserine dehydrogenase (EC 1.1.1.3). Genes: Hoch_2251 (D0LHW5)
  L-homoserine + NADP(+) = L-aspartate 4-semialdehyde + NADPH + H(+) [RHEA:15761]

Sub-pathway: L-methionine from L-homocysteine (MetH route)
Step 1 of 1: methionine synthase (EC 2.1.1.13). Genes: Hoch_5287 (D0LXL7)
  (6S)-5-methyl-5,6,7,8-tetrahydrofolate + L-homocysteine = (6S)-5,6,7,8-tetrahydrofolate + L-methionine [RHEA:11172]

Not placed at a step:
Other members. Genes: Hoch_2542 (D0LKM8)

Pathway: L-methionine biosynthesis via de novo pathway (amino-acid biosynthesis) in Haliangium ochraceum DSM 14365.
